Pathway: Fatty acid biosynthesis - Bacteroides mucinivorans CG01
KEGG pathway bmuc00061
Organism: Bacteroides mucinivorans CG01
Derived from the reference map by orthology, which does not show that the pathway is active here.
Only part of this genome's gene assignments is listed here.
Class: Metabolism > Lipid metabolism

Reactions
- Acetyl-[acyl-carrier protein] + Malonyl-[acyl-carrier protein] => Acetoacetyl-[acp]. Acetyl-[acyl-carrier protein] + Malonyl-[acyl-carrier protein] <=> Acetoacetyl-[acp] + CO2 + Acyl-carrier protein (R04355, EC 2.3.1.179). Catalysed by 3-oxoacyl-[acyl-carrier-protein] synthase II: fabF (VCM39_21185).
- Butyryl-[acp] + Malonyl-[acyl-carrier protein] => 3-Oxohexanoyl-[acp]. Butyryl-[acp] + Malonyl-[acyl-carrier protein] <=> 3-Oxohexanoyl-[acp] + CO2 + Acyl-carrier protein (R04952, EC 2.3.1.179). Catalysed by 3-oxoacyl-[acyl-carrier-protein] synthase II: fabF.
- Hexanoyl-[acp] + Malonyl-[acyl-carrier protein] => 3-Oxooctanoyl-[acp]. Hexanoyl-[acp] + Malonyl-[acyl-carrier protein] <=> 3-Oxooctanoyl-[acp] + CO2 + Acyl-carrier protein (R04957, EC 2.3.1.179). Catalysed by 3-oxoacyl-[acyl-carrier-protein] synthase II: fabF.
- Octanoyl-[acp] + Malonyl-[acyl-carrier protein] => 3-Oxodecanoyl-[acp]. Octanoyl-[acp] + Malonyl-[acyl-carrier protein] <=> 3-Oxodecanoyl-[acp] + CO2 + Acyl-carrier protein (R04960, EC 2.3.1.179). Catalysed by 3-oxoacyl-[acyl-carrier-protein] synthase II: fabF.
- Decanoyl-[acp] + Malonyl-[acyl-carrier protein] => 3-Oxododecanoyl-[acp]. Decanoyl-[acp] + Malonyl-[acyl-carrier protein] <=> 3-Oxododecanoyl-[acp] + CO2 + Acyl-carrier protein (R04963, EC 2.3.1.179). Catalysed by 3-oxoacyl-[acyl-carrier-protein] synthase II: fabF.
- Dodecanoyl-[acyl-carrier protein] + Malonyl-[acyl-carrier protein] => 3-Oxotetradecanoyl-[acp]. Dodecanoyl-[acyl-carrier protein] + Malonyl-[acyl-carrier protein] <=> 3-Oxotetradecanoyl-[acp] + CO2 + Acyl-carrier protein (R04726, EC 2.3.1.179). Catalysed by 3-oxoacyl-[acyl-carrier-protein] synthase II: fabF.
- Tetradecanoyl-[acp] + Malonyl-[acyl-carrier protein] => 3-Oxohexadecanoyl-[acp]. Tetradecanoyl-[acp] + Malonyl-[acyl-carrier protein] <=> 3-Oxohexadecanoyl-[acp] + CO2 + Acyl-carrier protein (R04968, EC 2.3.1.179). Catalysed by 3-oxoacyl-[acyl-carrier-protein] synthase II: fabF.
- Acetyl-CoA <=> Malonyl-CoA. ATP + Acetyl-CoA + HCO3- <=> ADP + Orthophosphate + Malonyl-CoA (R00742, EC 6.4.1.2). Catalysed by acetyl-CoA carboxylase, biotin carboxylase subunit: accC (VCM39_05165), accC (VCM39_20300).
- Acyl-[acyl-carrier protein] + Malonyl-[acyl-carrier protein] => 3-Oxoacyl-[acyl-carrier protein]. Acyl-[acyl-carrier protein] + Malonyl-[acyl-carrier protein] <=> 3-Oxoacyl-[acyl-carrier protein] + CO2 + Acyl-carrier protein (R02768, EC 2.3.1.179). Catalysed by 3-oxoacyl-[acyl-carrier-protein] synthase II: fabF.
- Hexadecanoyl-[acp] + Malonyl-[acyl-carrier protein] => 3-Oxostearoyl-[acp]. Hexadecanoyl-[acp] + Malonyl-[acyl-carrier protein] <=> 3-Oxostearoyl-[acp] + Acyl-carrier protein + CO2 (R07762, EC 2.3.1.179). Catalysed by 3-oxoacyl-[acyl-carrier-protein] synthase II: fabF.
